A KEGG organism pathway
Organism: Papilio polytes (common Mormon) (Eukaryotes > Animals > Insects > Lepidoptera)
The steps and any description are KEGG's general ones. This genome's genes are matched to them by orthology.

Interactions and regulation (reference wiring, genes placed by orthology)
- Key: -> activation, -| inhibition, => induced expression, =| repressed expression, --- binding, -+- dissociation, ..> indirect effect, -/- lost interaction, ... state change.
- dpp -> tkv/sax
- tkv/sax --- 106101801 [BMPR2]
- 106106516 [GREM] -| dpp/gbb
- dpp/gbb -> 106101801 [BMPR2]
- sog -| dpp/gbb
- 106107616 [BAMBI] -| tkv/sax
- Med => emc
- rl -| Smox
- Smox -> Med
- 106106062 [LEMD3] -| Smox
- 106107616 [BAMBI] -| babo
- babo -> Smox (phosphorylation)
- Smurf -| babo
- the complex of Med + Smox -> the complex of Dp + E2f2 + 106102506 [RBL1]
- the complex of Dp + E2f2 + 106102506 [RBL1] =| Myc
- the complex of SkpA + Cul1 + Roc1a -| Smox
- HDAC1 -| Med
- 106109993 [TGIF1] -| Smox
- 106107616 [BAMBI] -| sax
- sax -> Smox (phosphorylation)
- Rho1 -> rock1
- mts/Pp2A-29B -> S6k (dephosphorylation)

Genes
- sog (106108442): LOW QUALITY PROTEIN: dorsal-ventral patterning protein Sog [K04657]
- 106106516: gremlin-2-like [K23318]
- 106102088: follistatin-A [K04661]
- dpp (106106640): protein decapentaplegic isoform X1 [K04662]
- gbb (106099870): protein 60A [K16621]
- 106102211: papilin-like [K23377]
- tkv (106105178): bone morphogenetic protein receptor type-1B isoform X1 [K13578; EC 2.7.11.30]
- sax (106102798): activin receptor type-1-like [K04675; EC 2.7.11.30]
- 106101801: bone morphogenetic protein receptor type-2-like [K04671; EC 2.7.11.30]
- babo (106099197): TGF-beta receptor type-1 isoform X1 [K04674; EC 2.7.11.30]
- 106102753: activin receptor type-2A-like [K13596; EC 2.7.11.30]
- 106107616: BMP and activin membrane-bound inhibitor homolog [K10162]
- Smox (106101884): mothers against decapentaplegic homolog 3 [K23605]
- Med (106110351): mothers against decapentaplegic homolog 4 isoform X1 [K04501]
- Smurf (106106830): E3 ubiquitin-protein ligase SMURF2 [K04678; EC 2.3.2.26]
- Roc1a (106100422): RING-box protein 1A [K03868; EC 2.3.2.32]
- Cul1 (106101908): cullin-1 [K03347]
- SkpA (106100421): S-phase kinase-associated protein 1 [K03094]
- rl (106109111): mitogen-activated protein kinase 1-like [K04371; EC 2.7.11.24]
- 106105541: uncharacterized protein LOC106105541 [K28359]
- 106105586: uncharacterized protein LOC106105586 [K28359]
- 106106062: uncharacterized protein LOC106106062 [K19410]
- Rho1 (106102502): ras-like GTP-binding protein Rho1 isoform X1 [K04513]
- rock1 (106099631): rho-associated protein kinase 1 [K04514; EC 2.7.11.39]
- Pp2A-29B (106106673): serine/threonine-protein phosphatase PP2A 65 kDa regulatory subunit [K03456]
- mts (106105147): serine/threonine-protein phosphatase 2A catalytic subunit beta isoform isoform X1 [K04382; EC 3.1.3.16]
- S6k (106109175): ribosomal protein S6 kinase beta-2 [K04688; EC 2.7.11.1]
- emc (106104643): protein extra-macrochaetae [K17696]
- 106102506: retinoblastoma-like protein 1 [K04681]
- E2f2 (106109225): transcription factor E2F4 [K04682]
- Dp (106099599): transcription factor Dp-1 isoform X1 [K04683]
- HDAC1 (106104665): histone deacetylase Rpd3 [K06067; EC 3.5.1.98]
- 106109993: uncharacterized protein LOC106109993 isoform X1 [K19383]
- Myc (106100280): myc proto-oncogene protein [K04377]

The pathway described above: TGF-beta signaling pathway - Papilio polytes (common Mormon)
KEGG pathway ppot04350
Class: Environmental Information Processing > Signal transduction
